superpathway of fatty acid biosynthesis II (plant) in Penicillium fuscoglaucum
Subsystem of Pfuscoglaucum (Penicillium-GEMs), a genome-scale metabolic model of Penicillium fuscoglaucum. It holds 8 reactions and 6 genes.
The model file names no subsystems; reactions are grouped by the subsystem or pathway that their identifiers have in BiGG, VMH, KEGG or MetaCyc, so a group may be only a fragment of its pathway.

1. no name RXN-16380 (RXN-16380)
   ATP + stearate + CoA -> stearoyl-CoA + AMP + diphosphate  (CCO-CYTOSOL)
   Genes: PfusFM041S021-2g04522 or PfusFM041S022-4g04641 or PfusFM041S022-4g04642

2. no name ENZRXN66-5347 (RXN-9623)
   palmitate + CoA + ATP -> AMP + diphosphate + palmitoyl-CoA  (CCO-CYTOSOL)
   Genes: PfusFM041S021-2g04522 or PfusFM041S022-4g04641 or PfusFM041S022-4g04642

3. crotonyl-[acp] reductase (RXN-9657)
   a crotonyl-[acp] + H+ + NADH -> NAD+ + a butyryl-[acp]  (CCO-CYTOSOL)
   Genes: PfusFM041S074-1g09866

4. acetoacetyl-[acyl-carrier protein] reductase (RXN-9514)
   NADPH + H+ + an acetoacetyl-[acp] -> NADP+ + a (3R)-3-hydroxybutanoyl-[acp]  (CCO-CYTOSOL)
   Genes: PfusFM041S040-2g07013

5. 3-oxo-stearoyl-[acyl-carrier protein] reductase (RXN-9633)
   NADPH + a 3-oxo-stearoyl-[acp] + H+ -> NADP+ + a (3R)-3-hydroxystearoyl-[acp]  (CCO-CYTOSOL)
   Genes: PfusFM041S040-2g07013

6. 3-oxo-octanoyl-[acyl-carrier protein] reductase (RXN-9524)
   a 3-oxo-octanoyl-[acp] + NADPH + H+ -> a (3R)-3-hydroxyoctanoyl-[acp] + NADP+  (CCO-CYTOSOL)
   Genes: PfusFM041S040-2g07013

7. (3R)-3-hydroxyoctanoyl-[acyl-carrier protein] hydro-lyase (oct-2-enoyl-[acyl-carrier protein]-forming) (4.2.1.59-RXN)
   a (3R)-3-hydroxyoctanoyl-[acp] -> H2O + a trans oct-2-enoyl-[acp]  (CCO-CYTOSOL)
   Genes: PfusFM041S040-2g07012

8. no name RXN-16393 (RXN-16393)
   CoA + ATP + laurate -> AMP + lauroyl-CoA + diphosphate  (CCO-CYTOSOL)
   Genes: PfusFM041S021-2g04522 or PfusFM041S022-4g04641 or PfusFM041S022-4g04642

Genes: PfusFM041S021-2g04522, PfusFM041S022-4g04641, PfusFM041S022-4g04642, PfusFM041S040-2g07012, PfusFM041S074-1g09866, PfusFM041S040-2g07013